Citric Acid Cycle in Bartonella bacilliformis KC583 KC583 ATCC 35685
Subsystem of EMBL GEMs Bartonella bacilliformis KC583 KC583 ATCC 35685, a genome-scale metabolic model of Bartonella bacilliformis KC583 KC583 ATCC 35685. It holds 9 reactions and 8 genes.
The model file names no subsystems; reactions are grouped by the subsystem or pathway that their identifiers have in BiGG, VMH, KEGG or MetaCyc, so a group may be only a fragment of its pathway.

1. Oxoglutarate dehydrogenase (dihydrolipoamide S-succinyltransferase) (AKGDb), EC 2.3.1.61
   Coenzyme A + S Succinyldihydrolipoamide -> Succinyl-CoA + Dihydrolipoamide  (cytosol)
   Genes: odhB [WP_005765716_1]

2. Succinyl-CoA synthetase (ADP-forming) (SUCOAS), EC 6.2.1.5
   ATP + Coenzyme A + Succinate <-> ADP + Phosphate + Succinyl-CoA  (cytosol)
   Genes: sucC [WP_005765712_1] and sucD [WP_005765714_1]

3. Fumarase (FUM), EC 4.2.1.2
   Fumarate + H2O <-> L-Malate  (cytosol)
   Genes: fumC [WP_005767844_1]

4. Malate dehydrogenase (MDH), EC 1.1.1.37
   L-Malate + Nicotinamide adenine dinucleotide <-> H+ + Nicotinamide adenine dinucleotide - reduced + Oxaloacetate  (cytosol)
   Genes: mdh [WP_005765710_1]

5. Citrate synthase (CS), EC 2.3.3.3
   Acetyl-CoA + H2O + Oxaloacetate -> Citrate + Coenzyme A + H+  (cytosol)
   Genes: gltA [WP_005766775_1]

6. Aconitase (ACONT), EC 4.2.1.3
   Citrate <-> Isocitrate  (cytosol)
   Genes: acnA [WP_005768038_1]

7. Aconitase (half-reaction B, Isocitrate hydro-lyase) (ACONTb), EC 4.2.1.3
   Cis-Aconitate + H2O <-> Isocitrate  (cytosol)
   Genes: acnA [WP_005768038_1]

8. Isocitrate dehydrogenase (NADP) (ICDHyr), EC 1.1.1.42
   Isocitrate + Nicotinamide adenine dinucleotide phosphate <-> 2-Oxoglutarate + CO2 + Nicotinamide adenine dinucleotide phosphate - reduced  (cytosol)
   Genes: BARBAKC583_RS03615 [WP_005767014_1]

9. Aconitase (half-reaction A, Citrate hydro-lyase) (ACONTa), EC 4.2.1.3
   Citrate <-> Cis-Aconitate + H2O  (cytosol)
   Genes: acnA [WP_005768038_1]

Genes: acnA, odhB, gltA, fumC, BARBAKC583_RS03615, mdh, sucC, sucD